# Protein translocation > chloroplast > thylakoid membrane Sec1 translocation system

Organism: Fragaria vesca
Source: MapMan bin assignment (PLAZA 5.0)

Protein translocation > chloroplast > thylakoid membrane Sec1 translocation system > component SecA1 (1):
FvH4_1g26240

Protein translocation > chloroplast > thylakoid membrane Sec1 translocation system > component SecY1 (1):
- FvH4_4g08350

Protein translocation > chloroplast > thylakoid membrane Sec1 translocation system > component SecE1 (1):
- FvH4_5g07900

Identifier: 23.1.5
Parent bin: Protein translocation > chloroplast
Child terms with annotated genes: Protein translocation > chloroplast > thylakoid membrane Sec1 translocation system > component SecA1 (1); Protein translocation > chloroplast > thylakoid membrane Sec1 translocation system > component SecY1 (1); Protein translocation > chloroplast > thylakoid membrane Sec1 translocation system > component SecE1 (1)
